Pyruvate fermentation to lactate in Cnemophilus loriae

Class: Fermentation. Proteins placed by automatic annotation (unreviewed entries).

Sub-pathway: (S)-lactate from pyruvate
Step 1 of 1: L-lactate dehydrogenase (EC 1.1.1.27). Genes: Ldhb (CNELOR_R06656, A0A7K8ACP3), Ldha (CNELOR_R14514, A0A7K8AHB8)
  (S)-lactate + NAD(+) = pyruvate + NADH + H(+) [RHEA:23444]
